# Lipid metabolism > lipid trafficking > endoplasmic reticulum-plastid lipid transfer > TGD lipid importer complex > ATPase component TGD3

Organism: Lonicera japonica
Source: MapMan bin assignment (PLAZA 5.0)

Genes assigned to this bin (1):
- Lj7A713G54

Identifier: 5.8.2.2.3
Parent bin: Lipid metabolism > lipid trafficking > endoplasmic reticulum-plastid lipid transfer > TGD lipid importer complex
